Protoporphyrin-IX biosynthesis in Aspergillus caelatus

Class: Porphyrin-containing compound metabolism. Proteins placed by automatic annotation (unreviewed entries).

Sub-pathway: 5-aminolevulinate from glycine
Step 1 of 1: 5-aminolevulinate synthase (EC 2.3.1.37). Genes: BDV27DRAFT_127604 (A0A5N7A752)
  succinyl-CoA + glycine + H(+) = 5-aminolevulinate + CO2 + CoA [RHEA:12921]

Sub-pathway: coproporphyrinogen-III from 5-aminolevulinate
Step 1 of 4: porphobilinogen synthase (EC 4.2.1.24). Genes: BDV27DRAFT_124925 (A0A5N7A9W0), BDV27DRAFT_140748 (A0A5N7ALG0)
  2 5-aminolevulinate = porphobilinogen + 2 H2O + H(+) [RHEA:24064]
Step 2 of 4: hydroxymethylbilane synthase (EC 2.5.1.61). Genes: BDV27DRAFT_137622 (A0A5N6ZQN4), BDV27DRAFT_121598 (A0A5N7AIA9)
  4 porphobilinogen + H2O = hydroxymethylbilane + 4 NH4(+) [RHEA:13185]
Step 4 of 4: uroporphyrinogen decarboxylase (EC 4.1.1.37). Genes: BDV27DRAFT_161726 (A0A5N6ZTV6), BDV27DRAFT_131580 (A0A5N7A1L9)
  uroporphyrinogen III + 4 H(+) = coproporphyrinogen III + 4 CO2 [RHEA:19865]
  uroporphyrinogen I + 4 H(+) = coproporphyrinogen I + 4 CO2 [RHEA:31239]

Sub-pathway: protoporphyrin-IX from protoporphyrinogen-IX
Step 1 of 1: protoporphyrinogen oxidase (EC 1.3.3.4). Genes: BDV27DRAFT_155456 (A0A5N7ACZ7)
  protoporphyrinogen IX + 3 O2 = protoporphyrin IX + 3 H2O2 [RHEA:25576]

Not placed at a step:
Other members. Genes: BDV27DRAFT_81937 (A0A5N6ZNC0), BDV27DRAFT_121809 (A0A5N7AFQ1)
